Methylglyoxal degradation in Climacteris rufus

Class: Secondary metabolite metabolism. Proteins placed by automatic annotation (unreviewed entries).

Sub-pathway: (R)-lactate from methylglyoxal
Step 1 of 2: lactoylglutathione lyase (EC 4.4.1.5). Genes: Glo1 (CLIRUF_R03738, A0A7K6R9Q5)
  (R)-S-lactoylglutathione = methylglyoxal + glutathione [RHEA:19069]
